A KEGG organism pathway
Organism: Malassezia restricta (Eukaryotes > Fungi > Basidiomycetes > Malasseziomycetes)
Genes are placed on KEGG's reference pathway by orthology. The organism may not use every step.

Reaction sequence 1:
(1) Carbamoyl phosphate + L-Ornithine => L-Citrulline. Carbamoyl phosphate + L-Ornithine <=> Orthophosphate + L-Citrulline (R01398, EC 2.1.3.3). Catalysed by ornithine carbamoyltransferase: MRET_0103.
(2) L-Citrulline + L-Aspartate => N-(L-Arginino)succinate. ATP + L-Citrulline + L-Aspartate <=> AMP + Diphosphate + N-(L-Arginino)succinate (R01954, EC 6.3.4.5). Catalysed by argininosuccinate synthase: MRET_1968.
(3) N-(L-Arginino)succinate => L-Arginine + Fumarate. N-(L-Arginino)succinate <=> Fumarate + L-Arginine (R01086, EC 4.3.2.1). Catalysed by argininosuccinate lyase: MRET_0620.

Reaction sequence 2 (genes listed for only part of it):
(1) Ammonia => L-Glutamine. ATP + L-Glutamate + Ammonia <=> ADP + Orthophosphate + L-Glutamine (R00253, EC 6.3.1.2). Catalysed by glutamine synthetase: MRET_2246.
(2) L-Glutamine => Carbamoyl phosphate. 2 ATP + L-Glutamine + HCO3- + H2O <=> 2 ADP + Orthophosphate + L-Glutamate + Carbamoyl phosphate (R00575, EC 6.3.5.5). Catalysed by carbamoyl-phosphate synthase large subunit: MRET_1506; carbamoyl-phosphate synthase small subunit: MRET_0800; carbamoyl-phosphate synthase / aspartate carbamoyltransferase: MRET_3870.
(3) Carbamoyl phosphate => L-Citrulline. Reaction R01398 (MRET_0103), as in step 1 of reaction sequence 1.
(4) L-Citrulline => N-(L-Arginino)succinate. Reaction R01954 (MRET_1968), as in step 2 of reaction sequence 1.
(5) N-(L-Arginino)succinate => L-Arginine. Reaction R01086 (MRET_0620), as in step 3 of reaction sequence 1.
(6) L-Arginine => CO2 + Ammonia. Reaction R13308. No gene is listed for this step.

Reaction sequence 3 (genes listed for only part of it):
(1) L-Glutamate => N-Acetyl-L-glutamate. Acetyl-CoA + L-Glutamate <=> CoA + N-Acetyl-L-glutamate (R00259, EC 2.3.1.1). Catalysed by amino-acid N-acetyltransferase: MRET_2539; glutamate N-acetyltransferase / amino-acid N-acetyltransferase: MRET_0933.
(2) N-Acetyl-L-glutamate => N-Acetyl-L-glutamate 5-phosphate. Reaction R02649. No gene is listed for this step.
(3) N-Acetyl-L-glutamate 5-phosphate => N-Acetyl-L-glutamate 5-semialdehyde. Reaction R03443. No gene is listed for this step.
(4) N-Acetyl-L-glutamate 5-semialdehyde => N-Acetylornithine. N-Acetylornithine + 2-Oxoglutarate <=> N-Acetyl-L-glutamate 5-semialdehyde + L-Glutamate (R02283, EC 2.6.1.11). Catalysed by acetylornithine aminotransferase: MRET_3342.
(5) N-Acetylornithine <=> L-Ornithine. N-Acetylornithine + L-Glutamate <=> L-Ornithine + N-Acetyl-L-glutamate (R02282, EC 2.3.1.35). Catalysed by glutamate N-acetyltransferase / amino-acid N-acetyltransferase: MRET_0933.

Further reactions:
- L-Arginine => L-Ornithine + Urea. L-Arginine + H2O <=> L-Ornithine + Urea (R00551, EC 3.5.3.1). Catalysed by arginase: MRET_4067.
- L-Glutamate <=> Ammonia. L-Glutamate + NAD+ + H2O <=> 2-Oxoglutarate + Ammonia + NADH + H+ (R00243, EC 1.4.1.2). Catalysed by glutamate dehydrogenase: MRET_2957.
- L-Glutamine => Ammonia. L-Glutamine + H2O <=> L-Glutamate + Ammonia (R00256, EC 6.3.5.5). Catalysed by carbamoyl-phosphate synthase large subunit: MRET_1506; carbamoyl-phosphate synthase small subunit: MRET_0800; carbamoyl-phosphate synthase / aspartate carbamoyltransferase: MRET_3870.
- Urea => Ammonia + HCO3-. Urea + 2 H2O <=> HCO3- + 2 Ammonia (R13420, EC 3.5.1.5). Catalysed by urease: MRET_2777.
- 2-Oxoglutarate => L-Glutamate. L-Alanine + 2-Oxoglutarate <=> Pyruvate + L-Glutamate (R00258, EC 2.6.1.2). Catalysed by alanine transaminase: MRET_0566.
- 2-Oxoglutarate => L-Glutamate. L-Aspartate + 2-Oxoglutarate <=> Oxaloacetate + L-Glutamate (R00355, EC 2.6.1.1). Catalysed by aspartate aminotransferase, cytoplasmic: MRET_0908; aspartate aminotransferase, mitochondrial: MRET_2638.

Name of this pathway: Arginine biosynthesis - Malassezia restricta
KEGG pathway mrt00220
Class: Metabolism > Amino acid metabolism

Modules complete in this genome:
- Arginine biosynthesis, ornithine => arginine (M00844)
